Chromatin organisation > nucleosome remodeling > SWI/SNF chromatin remodeling complexes > core modules > ATPase component SYD/BRM/MINU
Triticum dicoccoides, MapMan bin assignment (PLAZA 5.0)

Identifier: 12.4.1.1.1
Parent bin: Chromatin organisation > nucleosome remodeling > SWI/SNF chromatin remodeling complexes > core modules

Genes assigned to this bin (4):
LOC119324676 LOC119364688 TRIDC6AG004150 TRIDC6BG005860
